Beta-alanine metabolism in Anaerostipes hadrus ERR1022422
Subsystem of AGORA2 Anaerostipes hadrus ERR1022422, a genome-scale metabolic model of Anaerostipes hadrus ERR1022422, version 2.01. It holds 4 reactions and 2 genes.

reaction | equation | compartment | EC | gene rule | PMID
Aminobutyraldehyde Dehydrogenase | 4-Aminobutanal + H2O + NAD+ => 4-Aminobutanoate + 2 H+ + NADH | cytosol | 1.2.1.-, 1.2.1.19, 1.2.1.3 | ERR1022422.contigs.RAST.CDS.900 | -
4-Aminobutyraldehyde:nad[c]+ oxidoreductase | 4-Aminobutanal + H2O + NADP+ <=> 4-Aminobutanoate + 2 H+ + NADPH | cytosol | 1.2.1.3 | ERR1022422.contigs.RAST.CDS.900 | -
Aspartate 1-Decarboxylase | L-aspartate + H+ => beta-alanine + CO2 | cytosol | 4.1.1.11, 4.1.1.15 | ERR1022422.contigs.RAST.CDS.3453 | -
Beta-Aminopropion Aldehyde:NAD+ Oxidoreductase | beta-Aminopropion aldehyde + H2O + NAD+ => beta-alanine + 2 H+ + NADH | cytosol | - | ERR1022422.contigs.RAST.CDS.900 | -

Genes: ERR1022422.contigs.RAST.CDS.900, ERR1022422.contigs.RAST.CDS.3453